Selenocysteinyl-tRNA(Sec) biosynthesis in Pleomorphomonas carboxyditropha

Class: Aminoacyl-tRNA biosynthesis. Proteins placed by automatic annotation (unreviewed entries).

Sub-pathway: L-seryl-tRNA(Sec) from L-serine and tRNA(Sec)
Step 1 of 1: serine--tRNA ligase (EC 6.1.1.11). Genes: serS (CJ014_23055, A0A2G9WQ74)
  tRNA(Ser) + L-serine + ATP = L-seryl-tRNA(Ser) + AMP + diphosphate + H(+) [RHEA:12292]
  tRNA(Sec) + L-serine + ATP = L-seryl-tRNA(Sec) + AMP + diphosphate + H(+) [RHEA:42580]
